Organism: Chenopodium quinoa
Source: MapMan bin assignment (PLAZA 5.0)

Genes assigned to this bin (2):
- LOC110724807 (transformation/transcription domain-associated protein-like)
- LOC110694693 (transformation/transcription domain-associated protein-like)

MapMan bin: RNA biosynthesis > RNA polymerase II-dependent transcription > transcription co-activation > SAGA complex > SPT recruitment module > assembly platform component TRA1
Identifier: 15.3.4.3.3.1
Parent bin: RNA biosynthesis > RNA polymerase II-dependent transcription > transcription co-activation > SAGA complex > SPT recruitment module
